Organism: Tarenaya hassleriana
Source: MapMan bin assignment (PLAZA 5.0)

Genes assigned to this bin (22):
THA.LOC104801826 THA.LOC104802470 THA.LOC104802733 THA.LOC104807132 THA.LOC104809963 THA.LOC104811580 THA.LOC104812022 THA.LOC104812596 THA.LOC104813727 THA.LOC104814080 THA.LOC104815558 THA.LOC104818089 THA.LOC104820526 THA.LOC104820556 THA.LOC104821997 THA.LOC104824467 THA.LOC104825022 THA.LOC104825499 THA.LOC104827127 THA.LOC104827653 THA.LOC104827654 THA.LOC104827691

MapMan bin: RNA biosynthesis > transcriptional regulation > transcription factor (SBP)
Identifier: 15.5.18
Parent bin: RNA biosynthesis > transcriptional regulation
